One subsystem of EMBL GEMs Croceicoccus naphthovorans PQ 2, a genome-scale metabolic model of Croceicoccus naphthovorans PQ 2: 5 reactions and 3 genes.
The model file names no subsystems; reactions are grouped by the subsystem or pathway that their identifiers have in BiGG, VMH, KEGG or MetaCyc, so a group may be only a fragment of its pathway.

1. FmnRD dependent monooxygenase  methanesulfonate
   Methanesulfonate + O2 + Flavin mononucleotide reduced -> Formaldehyde + FMN + H+ + H2O + Sulfite  (cytosol)
   Genes: WP_047820164.1

2. Sulfite reductase  NADPH2, EC 1.8.1.2
   4 H+ + 3 NADPH + Sulfite -> 3 H2O + Hydrogen sulfide + 3 NADP+  (cytosol)
   Genes: WP_047819807.1 or WP_047820088.1

3. FMN dependent monooxygenase  butanesulfonate
   O2 + Butanesulfonate + Flavin mononucleotide reduced -> Butanal + FMN + H+ + H2O + Sulfite  (cytosol)
   Genes: WP_047820164.1

4. FMN dependent monooxygenase  hexanesulfonate
   O2 + Flavin mononucleotide reduced + Hexanesulfonate -> FMN + H+ + H2O + Sulfite + Hexanal  (cytosol)
   Genes: WP_047820164.1

5. FMN dependent monooxygenase  taurine
   O2 + Taurine + Flavin mononucleotide reduced -> FMN + H+ + H2O + Sulfite + Aminoacetaldehyde  (cytosol)
   Genes: WP_047820164.1

Subsystem: Phosphate and sulfur